Organism: Miscanthus sinensis
Source: MapMan bin assignment (PLAZA 5.0)

Genes assigned to this bin (24):
Misin19G264300, MisinT001300, Misin17G202100, Misin05G260000, Misin18G267400, Misin05G353300, Misin05G346700, Misin08G139500, MisinT003800, Misin10G057700, Misin07G355600, Misin06G341100, Misin17G147800, Misin06G348200, Misin16G145100, Misin06G242100, Misin08G150400, Misin16G122300, Misin07G374800, Misin16G161500, Misin16G198500, Misin01G512700, Misin17G148500, Misin09G063300

MapMan bin: Solute transport > carrier-mediated transport > DMT superfamily > solute transporter (NIPA)
Identifier: 24.2.1.4
Parent bin: Solute transport > carrier-mediated transport > DMT superfamily
